Methylglyoxal Metabolism in Corynebacterium freneyi DNF00450
Subsystem of EMBL GEMs Corynebacterium freneyi DNF00450, a genome-scale metabolic model of Corynebacterium freneyi DNF00450. It holds 3 reactions and 5 genes.
The model file names no subsystems; reactions are grouped by the subsystem or pathway that their identifiers have in BiGG, VMH, KEGG or MetaCyc, so a group may be only a fragment of its pathway.

reaction | equation | compartment | EC | gene rule | PMID
Hydroxyacylglutathione hydrolase | H2O + (R)-S-Lactoylglutathione → Reduced glutathione + H+ + D-Lactate | cytosol | 3.1.2.6 | WP_035122569.1 or WP_052054133.1 | -
Methylglyoxal synthase | Dihydroxyacetone phosphate → Methylglyoxal + Phosphate | cytosol | 4.2.3.3 | WP_035123031.1 (can also be spontaneous) | -
Aldose reductase (methylglyoxal) | H+ + Methylglyoxal + NADPH → Acetol + NADP+ | cytosol | 1.1.1.- | WP_035120403.1 or WP_035123140.1 | -

Genes: WP_035120403.1, WP_035123140.1, WP_035122569.1, WP_052054133.1, WP_035123031.1